Organism: Xenorhabdus koppenhoeferi. Proteins placed by automatic annotation (unreviewed entries).

Sub-pathway: L-seryl-tRNA(Sec) from L-serine and tRNA(Sec)
Step 1 of 1: serine--tRNA ligase (EC 6.1.1.11). Genes: serS (SAMN05421784_12513, A0A1I7IYL4)
  tRNA(Sec) + L-serine + ATP = L-seryl-tRNA(Sec) + AMP + diphosphate + H(+) [RHEA:42580]
  tRNA(Ser) + L-serine + ATP = L-seryl-tRNA(Ser) + AMP + diphosphate + H(+) [RHEA:12292]

Sub-pathway: selenocysteinyl-tRNA(Sec) from L-seryl-tRNA(Sec) (bacterial route)
Step 1 of 1: L-seryl-tRNA(Sec) selenium transferase (EC 2.9.1.1). Genes: selA (SAMN05421784_14322, A0A1I7K0N3)
  L-seryl-tRNA(Sec) + selenophosphate + H(+) = L-selenocysteinyl-tRNA(Sec) + phosphate [RHEA:22728]

Pathway: selenocysteinyl-tRNA(Sec) biosynthesis (aminoacyl-trna biosynthesis) in Xenorhabdus koppenhoeferi.
